L-valine biosynthesis in Cohnella zeiphila

Class: Amino-acid biosynthesis. Proteins placed by automatic annotation (unreviewed entries).

Sub-pathway: L-valine from pyruvate
Step 1 of 4: acetolactate synthase (EC 2.2.1.6). Genes: ilvB (H7C18_22565, A0A7X0SPI4), ilvB (H7C18_09120, A0A7X0VUI9), ilvN (H7C18_09125, A0A7X0VV54)
  2 pyruvate + H(+) = (2S)-2-acetolactate + CO2 [RHEA:25249]
Step 2 of 4: ketol-acid reductoisomerase (NADP(+)) (EC 1.1.1.86); ketol-acid reductoisomerase [NAD(P)(+)] (EC 1.1.1.383). Genes: ilvC (H7C18_09130, A0A7X0SJJ0)
  (2R)-2,3-dihydroxy-3-methylbutanoate + NADP(+) = (2S)-2-acetolactate + NADPH + H(+) [RHEA:22068]
  (2R,3R)-2,3-dihydroxy-3-methylpentanoate + NADP(+) = (S)-2-ethyl-2-hydroxy-3-oxobutanoate + NADPH + H(+) [RHEA:13493]
Step 3 of 4: dihydroxy-acid dehydratase (EC 4.2.1.9). Genes: ilvD (H7C18_23585, A0A7X0VXD7)
  (2R)-2,3-dihydroxy-3-methylbutanoate = 3-methyl-2-oxobutanoate + H2O [RHEA:24809]
  (2R,3R)-2,3-dihydroxy-3-methylpentanoate = (S)-3-methyl-2-oxopentanoate + H2O [RHEA:27694]
Step 4 of 4: branched-chain-amino-acid transaminase (EC 2.6.1.42). Genes: ilvE (H7C18_00290, A0A7X0SG40)
  L-isoleucine + 2-oxoglutarate = (S)-3-methyl-2-oxopentanoate + L-glutamate [RHEA:24801]
  L-valine + 2-oxoglutarate = 3-methyl-2-oxobutanoate + L-glutamate [RHEA:24813]
  L-leucine + 2-oxoglutarate = 4-methyl-2-oxopentanoate + L-glutamate [RHEA:18321]
Step 4 of 4: branched-chain-amino-acid transaminase (EC 2.6.1.42). Genes: H7C18_19780 (A0A7X0VYP5)
  L-valine + 2-oxoglutarate = 3-methyl-2-oxobutanoate + L-glutamate [RHEA:24813]
  L-isoleucine + 2-oxoglutarate = (S)-3-methyl-2-oxopentanoate + L-glutamate [RHEA:24801]
  L-leucine + 2-oxoglutarate = 4-methyl-2-oxopentanoate + L-glutamate [RHEA:18321]
